Organism: Streptomyces laurentii. Proteins placed by automatic annotation (unreviewed entries).

Sub-pathway: glycine from L-threonine
Step 1 of 2: L-threonine 3-dehydrogenase (EC 1.1.1.103). Genes: tdh (SLA_0212, A0A160NS82)
  L-threonine + NAD(+) = (2S)-2-amino-3-oxobutanoate + NADH + H(+) [RHEA:13161]
Step 2 of 2: glycine C-acetyltransferase (EC 2.3.1.29). Genes: kbl (SLA_0211, A0A160NTV6)
  glycine + acetyl-CoA = (2S)-2-amino-3-oxobutanoate + CoA [RHEA:20736]

Pathway: L-threonine degradation via oxydo-reductase pathway (amino-acid degradation) in Streptomyces laurentii.
